L-methionine biosynthesis via salvage pathway in Spiroplasma syrphidicola EA-1

Class: Amino-acid biosynthesis. Proteins placed by automatic annotation (unreviewed entries).

Other members. Genes: mtn (SSYRP_v1c05630, R4U6E4)
